# Cell cycle organisation > mitosis and meiosis > sister chromatid separation > cohesin loading > SCC2-SCC4 adherin complex > adherin (SCC2)

Organism: Selaginella moellendorffii
Source: MapMan bin assignment (PLAZA 5.0)

Genes assigned to this bin (1):
- SMO116G0168

Identifier: 13.3.4.2.1.1
Parent bin: Cell cycle organisation > mitosis and meiosis > sister chromatid separation > cohesin loading > SCC2-SCC4 adherin complex
